Organism: Panicum hallii
Source: MapMan bin assignment (PLAZA 5.0)

Genes assigned to this bin (1):
- Pahal.3G373600

MapMan bin: DNA damage response > mismatch repair (MMR) > MSH2-x mismatch repair heterodimer components > component MSH2
Identifier: 14.7.1.1
Parent bin: DNA damage response > mismatch repair (MMR) > MSH2-x mismatch repair heterodimer components
